EMBL GEMs Bradyrhizobium erythrophlei GAS242: Valine, leucine, and isoleucine metabolism
Organism: Bradyrhizobium erythrophlei GAS242
19 reactions and 24 genes.
The model file names no subsystems; reactions are grouped by the subsystem or pathway that their identifiers have in BiGG, VMH, KEGG or MetaCyc, so a group may be only a fragment of its pathway.

1. 3-hydroxyisobutyryl-CoA hydrolase, EC 3.1.2.4
   H2O + (S)-3-Hydroxyisobutyryl-CoA → CoA + H+ + 3-Hydroxy-2-methylpropanoate  (cytosol)
   Genes: WP_079567894.1

2. 3-hydroxyisobutyrate dehydrogenase, EC 1.1.1.35
   NAD+ + 3-Hydroxy-2-methylpropanoate → H+ + NADH + (S)-Methylmalonate semialdehyde  (cytosol)
   Genes: WP_079568917.1 or WP_079572196.1

3. Acetolactate synthase, EC 2.2.1.6
   H+ + 2 Pyruvate → (S)-2-Acetolactate + CO2  (cytosol)
   Genes: WP_079567720.1 or (WP_079563917.1 and WP_079563920.1)

4. Ketol-acid reductoisomerase (2,3-dihydroxy-3-methylbutanoate), EC 1.1.1.86
   (R)-2,3-Dihydroxy-3-methylbutanoate + NADP+ ⇌ (S)-2-Acetolactate + H+ + NADPH  (cytosol)
   Genes: WP_079563912.1

5. Acyl CoA dehydrogenase  isobutyryl CoA, EC 1.3.99.2
   O2 + 2 Isobutyryl-CoA → 2 H2O + 2 2-Methylprop-2-enoyl-CoA  (cytosol)
   Genes: WP_079573871.1

6. Dihydroxy-acid dehydratase (2,3-dihydroxy-3-methylbutanoate), EC 4.2.1.9
   (R)-2,3-Dihydroxy-3-methylbutanoate → 3-Methyl-2-oxobutanoate + H2O  (cytosol)
   Genes: WP_079566120.1 or WP_079566687.1 or WP_079567788.1 or WP_079572170.1 or WP_079574089.1

7. 2-isopropylmalate synthase, EC 2.3.3.13
   3-Methyl-2-oxobutanoate + Acetyl-CoA + H2O → 3-Carboxy-3-hydroxy-4-methylpentanoate + CoA + H+  (cytosol)
   Genes: WP_079563829.1 or WP_079568757.1

8. 2-isopropylmalate hydratase, EC 4.2.1.33
   2-Isopropylmaleate + H2O ⇌ 3-Carboxy-3-hydroxy-4-methylpentanoate  (cytosol)
   Genes: WP_079565964.1 or (WP_079565959.1 and WP_079565964.1)

9. Valine transaminase, EC 2.6.1.6
   2-Oxoglutarate + L-Valine ⇌ 3-Methyl-2-oxobutanoate + L-Glutamate  (cytosol)
   Genes: WP_079567162.1 or WP_079573281.1

10. Isoleucine transaminase, EC 2.6.1.42
   2-Oxoglutarate + L-Isoleucine ⇌ (S)-3-Methyl-2-oxopentanoate + L-Glutamate  (cytosol)
   Genes: WP_079567162.1 or WP_079573281.1

11. Leucine transaminase, EC 2.6.1.67
   2-Oxoglutarate + L-Leucine ⇌ 4-Methyl-2-oxopentanoate + L-Glutamate  (cytosol)
   Genes: WP_079567162.1 or WP_079573281.1

12. Leucine transaminase (irreversible), EC 2.6.1.67
   4-Methyl-2-oxopentanoate + L-Glutamate → 2-Oxoglutarate + L-Leucine  (cytosol)
   Genes: WP_079573281.1

13. 3-isopropylmalate dehydrogenase, EC 1.1.1.85
   3-Carboxy-2-hydroxy-4-methylpentanoate + NAD+ → 3-Carboxy-4-methyl-2-oxopentanoate + H+ + NADH  (cytosol)
   Genes: WP_079565952.1 or WP_079567761.1 or WP_079572214.1

14. 2-Oxo-4-methyl-3-carboxypentanoate decarboxylation, EC 1.1.1.85
   3-Carboxy-4-methyl-2-oxopentanoate + H+ → 4-Methyl-2-oxopentanoate + CO2  (cytosol)
   Genes: WP_079567761.1 (can also be spontaneous)

15. 3-isopropylmalate dehydratase, EC 4.2.1.33
   3-Carboxy-2-hydroxy-4-methylpentanoate ⇌ 2-Isopropylmaleate + H2O  (cytosol)
   Genes: WP_079565964.1 or (WP_079565959.1 and WP_079565964.1)

16. L-threonine deaminase, EC 4.3.1.19
   L-Threonine → 2-Oxobutanoate + Ammonium  (cytosol)
   Genes: WP_079563919.1 or WP_079571817.1

17. 2-aceto-2-hydroxybutanoate synthase, EC 2.2.1.6
   2-Oxobutanoate + H+ + Pyruvate → (S)-2-Aceto-2-hydroxybutanoate + CO2  (cytosol)
   Genes: WP_079563917.1 and WP_079563920.1

18. Ketol-acid reductoisomerase (2-Acetolactate), EC 1.1.1.86
   (S)-2-Aceto-2-hydroxybutanoate + H+ + NADPH ⇌ (R)-2,3-Dihydroxy-3-methylpentanoate + NADP+  (cytosol)
   Genes: WP_079563912.1

19. Dihydroxy-acid dehydratase (2,3-dihydroxy-3-methylpentanoate), EC 4.2.1.9
   (R)-2,3-Dihydroxy-3-methylpentanoate → (S)-3-Methyl-2-oxopentanoate + H2O  (cytosol)
   Genes: WP_079566120.1 or WP_079566687.1 or WP_079567788.1 or WP_079572170.1